Lipopolysaccharide biosynthesis - Pectobacterium cacticida
KEGG pathway pcac00540
Organism: Pectobacterium cacticida (Prokaryotes > Bacteria > Enterobacteria > Pectobacterium)
Genes are placed on KEGG's reference pathway by orthology. The organism may not use every step.
Class: Metabolism > Glycan biosynthesis and metabolism

KDO2-lipid A biosynthesis, Raetz pathway, LpxL-LpxM type (module M00060, complete in this genome)
1. UDP-N-acetyl-alpha-D-glucosamine => UDP-3-O-(3-hydroxytetradecanoyl)-N-acetylglucosamine. (3R)-3-Hydroxytetradecanoyl-[acyl-carrier protein] + UDP-N-acetyl-alpha-D-glucosamine <=> Acyl-carrier protein + UDP-3-O-(3-hydroxytetradecanoyl)-N-acetylglucosamine (R04567, EC 2.3.1.129). Catalysed by UDP-N-acetylglucosamine acyltransferase: lpxA (OI450_04175).
2. UDP-3-O-(3-hydroxytetradecanoyl)-N-acetylglucosamine => UDP-3-O-(3-hydroxytetradecanoyl)-D-glucosamine. UDP-3-O-(3-hydroxytetradecanoyl)-N-acetylglucosamine + H2O <=> UDP-3-O-(3-hydroxytetradecanoyl)-D-glucosamine + Acetate (R04587, EC 3.5.1.108). Catalysed by UDP-3-O-[3-hydroxymyristoyl] N-acetylglucosamine deacetylase: lpxC (OI450_14935).
3. UDP-3-O-(3-hydroxytetradecanoyl)-D-glucosamine => UDP-2,3-bis(3-hydroxytetradecanoyl)glucosamine. UDP-3-O-(3-hydroxytetradecanoyl)-D-glucosamine + (3R)-3-Hydroxytetradecanoyl-[acyl-carrier protein] <=> UDP-2,3-bis(3-hydroxytetradecanoyl)glucosamine + Acyl-carrier protein (R04550, EC 2.3.1.191). Catalysed by UDP-3-O-[3-hydroxymyristoyl] glucosamine N-acyltransferase: lpxD (OI450_04165).
4. UDP-2,3-bis(3-hydroxytetradecanoyl)glucosamine => Lipid X. UDP-2,3-bis(3-hydroxytetradecanoyl)glucosamine + H2O <=> UMP + Lipid X (R04549, EC 3.6.1.54). Catalysed by UDP-2,3-diacylglucosamine hydrolase: lpxH (OI450_06345).
5. UDP-2,3-bis(3-hydroxytetradecanoyl)glucosamine + Lipid X => Lipid A disaccharide. UDP-2,3-bis(3-hydroxytetradecanoyl)glucosamine + Lipid X <=> UDP + Lipid A disaccharide (R04606, EC 2.4.1.182). Catalysed by lipid-A-disaccharide synthase: lpxB (OI450_04180).
6. Lipid A disaccharide => 2,3,2'3'-Tetrakis(3-hydroxytetradecanoyl)-D-glucosaminyl-1,6-beta-D-glucosamine 1,4'-bisphosphate. ATP + Lipid A disaccharide <=> ADP + 2,3,2'3'-Tetrakis(3-hydroxytetradecanoyl)-D-glucosaminyl-1,6-beta-D-glucosamine 1,4'-bisphosphate (R04657, EC 2.7.1.130). Catalysed by tetraacyldisaccharide 4'-kinase: lpxK (OI450_07730).
7. 2,3,2'3'-Tetrakis(3-hydroxytetradecanoyl)-D-glucosaminyl-1,6-beta-D-glucosamine 1,4'-bisphosphate => 3-Deoxy-D-manno-octulosonyl-lipid IV(A). 2,3,2'3'-Tetrakis(3-hydroxytetradecanoyl)-D-glucosaminyl-1,6-beta-D-glucosamine 1,4'-bisphosphate + CMP-3-deoxy-D-manno-octulosonate <=> 3-Deoxy-D-manno-octulosonyl-lipid IV(A) + CMP (R04658, EC 2.4.99.12). Catalysed by 3-deoxy-D-manno-octulosonic-acid transferase: waaA (OI450_17265).
8. 3-Deoxy-D-manno-octulosonyl-lipid IV(A) => KDO2-lipid IVA. 3-Deoxy-D-manno-octulosonyl-lipid IV(A) + CMP-3-deoxy-D-manno-octulosonate <=> KDO2-lipid IVA + CMP (R05074, EC 2.4.99.13). Catalysed by 3-deoxy-D-manno-octulosonic-acid transferase: waaA.
9. KDO2-lipid IVA => Lauroyl-KDO2-lipid IV(A). Dodecanoyl-[acyl-carrier protein] + KDO2-lipid IVA <=> Lauroyl-KDO2-lipid IV(A) + Acyl-carrier protein (R05146, EC 2.3.1.241). Catalysed by Kdo2-lipid IVA lauroyltransferase/acyltransferase: OI450_07980.
10. Lauroyl-KDO2-lipid IV(A) => KDO2-lipid A. Tetradecanoyl-[acp] + Lauroyl-KDO2-lipid IV(A) <=> KDO2-lipid A + Acyl-carrier protein (R05075, EC 2.3.1.243). Catalysed by lauroyl-Kdo2-lipid IVA myristoyltransferase: lpxM (OI450_10385).

Further reactions
  KDO2-lipid IVA => (9Z)-Hexadec-9-enoyl-KDO2-lipid IV(A). Hexadecenoyl-[acyl-carrier protein] + KDO2-lipid IVA <=> (9Z)-Hexadec-9-enoyl-KDO2-lipid IV(A) + Acyl-carrier protein (R10906, EC 2.3.1.242). Catalysed by KDO2-lipid IV(A) palmitoleoyltransferase: lpxP (OI450_15840).
  (9Z)-Hexadec-9-enoyl-KDO2-lipid IV(A) => Palmitoleoyl-myristoyl-KDO2-lipid A. Tetradecanoyl-[acp] + (9Z)-Hexadec-9-enoyl-KDO2-lipid IV(A) <=> Palmitoleoyl-myristoyl-KDO2-lipid A + Acyl-carrier protein (R12197, EC 2.3.1.243). Catalysed by lauroyl-Kdo2-lipid IVA myristoyltransferase: lpxM.
  KDO2-lipid A => KDO2-lipid A 1-diphosphate. di-trans,poly-cis-Undecaprenyl diphosphate + KDO2-lipid A <=> di-trans,poly-cis-Undecaprenyl phosphate + KDO2-lipid A 1-diphosphate (R11186, EC 2.7.4.29). Catalysed by Kdo2-lipid A phosphotransferase: OI450_07175.
  KDO2-lipid A => PEtN-KDO2-lipid A. Phosphatidylethanolamine + KDO2-lipid A <=> 1,2-Diacyl-sn-glycerol + PEtN-KDO2-lipid A (R11204, EC 2.7.8.42). Catalysed by KDO II ethanolaminephosphotransferase: eptB (OI450_18160).
  D-Arabinose 5-phosphate => 3-Deoxy-D-manno-octulosonate 8-phosphate. 3-Deoxy-D-manno-octulosonate 8-phosphate + Orthophosphate <=> Phosphoenolpyruvate + D-Arabinose 5-phosphate + H2O (R03254, EC 2.5.1.55). Catalysed by 2-dehydro-3-deoxyphosphooctonate aldolase (KDO 8-P synthase): kdsA (OI450_09335).
  3-Deoxy-D-manno-octulosonate 8-phosphate => 3-Deoxy-D-manno-octulosonate. 3-Deoxy-D-manno-octulosonate 8-phosphate + H2O <=> 3-Deoxy-D-manno-octulosonate + Orthophosphate (R03350, EC 3.1.3.45). Catalysed by 3-deoxy-D-manno-octulosonate 8-phosphate phosphatase (KDO 8-P phosphatase): kdsC (OI450_01230).
  3-Deoxy-D-manno-octulosonate => CMP-3-deoxy-D-manno-octulosonate. CTP + 3-Deoxy-D-manno-octulosonate <=> Diphosphate + CMP-3-deoxy-D-manno-octulosonate (R03351, EC 2.7.7.38). Catalysed by 3-deoxy-manno-octulosonate cytidylyltransferase (CMP-KDO synthetase): kdsB (OI450_07740).
  Sedoheptulose 7-phosphate <=> D-glycero-beta-D-manno-Heptose 7-phosphate (R05645, EC 5.3.1.28). Catalysed by D-sedoheptulose 7-phosphate isomerase: lpcA (OI450_12785).
  D-glycero-beta-D-manno-Heptose 7-phosphate => D-glycero-beta-D-manno-Heptose 1,7-bisphosphate. ATP + D-glycero-beta-D-manno-Heptose 7-phosphate <=> ADP + D-glycero-beta-D-manno-Heptose 1,7-bisphosphate (R05646, EC 2.7.1.167). Catalysed by D-beta-D-heptose 7-phosphate kinase / D-beta-D-heptose 1-phosphate adenosyltransferase: hldE (OI450_13885).
  D-glycero-beta-D-manno-Heptose 1,7-bisphosphate => D-glycero-beta-D-manno-Heptose 1-phosphate. D-glycero-beta-D-manno-Heptose 1,7-bisphosphate + H2O <=> D-glycero-beta-D-manno-Heptose 1-phosphate + Orthophosphate (R05647, EC 3.1.3.82). Catalysed by D-glycero-D-manno-heptose 1,7-bisphosphate phosphatase: gmhB (OI450_13665).
  D-glycero-beta-D-manno-Heptose 1-phosphate => ADP-D-glycero-beta-D-manno-heptose. ATP + D-glycero-beta-D-manno-Heptose 1-phosphate <=> Diphosphate + ADP-D-glycero-beta-D-manno-heptose (R05644, EC 2.7.7.70). Catalysed by D-beta-D-heptose 7-phosphate kinase / D-beta-D-heptose 1-phosphate adenosyltransferase: hldE.
  ADP-D-glycero-beta-D-manno-heptose <=> ADP-L-glycero-beta-D-manno-heptose (R05176, EC 5.1.3.20). Catalysed by ADP-L-glycero-D-manno-heptose 6-epimerase: rfaD (OI450_17320).
  Sedoheptulose 7-phosphate <=> D-glycero-alpha-D-manno-Heptose 7-phosphate (R09769, EC 5.3.1.28). Catalysed by D-sedoheptulose 7-phosphate isomerase: lpcA.
  D-glycero-alpha-D-manno-Heptose 1,7-bisphosphate => D-glycero-alpha-D-manno-Heptose 1-phosphate. D-glycero-alpha-D-manno-Heptose 1,7-bisphosphate + H2O <=> D-glycero-alpha-D-manno-Heptose 1-phosphate + Orthophosphate (R09771, EC 3.1.3.83). Catalysed by D-glycero-D-manno-heptose 1,7-bisphosphate phosphatase: gmhB.
  Octadecanoyl-[acyl-carrier protein] + H. pylori KDO2-lipid IVA <=> Stearoyl-KDO2-lipid IVA + Acyl-carrier protein (R12193, EC 2.3.1.-). Catalysed by Kdo2-lipid IVA lauroyltransferase/acyltransferase: OI450_07980.
  D-Arabinose 5-phosphate <=> D-Ribulose 5-phosphate (R01530, EC 5.3.1.13). Catalysed by arabinose-5-phosphate isomerase: kdsD (OI450_01235).
  3-Deoxy-D-manno-octulosonyl-lipid IV(A) + CMP-3-deoxy-D-manno-octulosonate <=> Di[3-deoxy-D-manno-octulosonyl]-lipid IV(A) + CMP (R06285, EC 2.4.99.13). Catalysed by 3-deoxy-D-manno-octulosonic-acid transferase: waaA.

Other genes on the map
  rfaC (OI450_17310): lipopolysaccharide heptosyltransferase RfaC [K02841; EC 2.4.99.23]
  rfaF (OI450_17315): ADP-heptose--LPS heptosyltransferase RfaF [K02843; EC 2.4.99.24]
  rfaP (OI450_17290): lipopolysaccharide core heptose(I) kinase RfaP [K02848; EC 2.7.1.235]
  rfaQ (OI450_17300): lipopolysaccharide core heptosyltransferase RfaQ [K02849; EC 2.4.99.25]
  OI450_17295: glycosyltransferase family 4 protein [K02844; EC 2.4.1.-]
  waaB (OI450_17285): lipopolysaccharide 1,6-galactosyltransferase [K02840; EC 2.4.1.-]
  OI450_17280: lipopolysaccharide 1,3-galactosyltransferase [K03275; EC 2.4.1.-]
  OI450_17305: O-antigen ligase family protein [K02847; EC 2.4.99.26]

Modules complete in this genome
  KDO2-lipid A biosynthesis, Raetz pathway, LpxL-LpxM type (M00060)
